GDP-L-fucose biosynthesis via de novo pathway in Mycolicibacterium sediminis

Class: Nucleotide-sugar biosynthesis. Proteins placed by automatic annotation (unreviewed entries).

Sub-pathway: GDP-L-fucose from GDP-alpha-D-mannose
Step 2 of 2: GDP-L-fucose synthase (EC 1.1.1.271). Genes: epiA (MSEDJ_27170, A0A7I7QQJ9)
  GDP-beta-L-fucose + NADP(+) = GDP-4-dehydro-alpha-D-rhamnose + NADPH + H(+) [RHEA:18885]
